AMP biosynthesis via salvage pathway in Aerococcus agrisoli

Class: Purine metabolism. Proteins placed by automatic annotation (unreviewed entries).

Sub-pathway: AMP from ADP
Step 1 of 1: adenylate kinase (EC 2.7.4.3). Genes: adk (EF384_07660, A0A3N4GH96)
  AMP + ATP = 2 ADP [RHEA:12973]

Sub-pathway: AMP from adenine
Step 1 of 1: adenine phosphoribosyltransferase (EC 2.4.2.7). Genes: apt (EF384_02055, A0A3N4GI11)
  AMP + diphosphate = 5-phospho-alpha-D-ribose 1-diphosphate + adenine [RHEA:16609]
